Cell cycle organisation > mitosis and meiosis > meiotic recombination > meiotic double strand break processing
Musa acuminata, MapMan bin assignment (PLAZA 5.0)

Identifier: 13.3.5.3
Parent bin: Cell cycle organisation > mitosis and meiosis > meiotic recombination
Child terms with annotated genes: Cell cycle organisation > mitosis and meiosis > meiotic recombination > meiotic double strand break processing > MRE11-RAD50-NBS1 (MRN) complex (3); Cell cycle organisation > mitosis and meiosis > meiotic recombination > meiotic double strand break processing > regulatory protein for RAD50 nuclear import (PHS1) (1); Cell cycle organisation > mitosis and meiosis > meiotic recombination > meiotic double strand break processing > ssDNA endonuclease (COM1/SAE2) (1)

Cell cycle organisation > mitosis and meiosis > meiotic recombination > meiotic double strand break processing > MRE11-RAD50-NBS1 (MRN) complex (3):
Ma09_g07000, Ma08_g01040, Ma05_g21740

Cell cycle organisation > mitosis and meiosis > meiotic recombination > meiotic double strand break processing > regulatory protein for RAD50 nuclear import (PHS1) (1):
Ma04_g31080

Cell cycle organisation > mitosis and meiosis > meiotic recombination > meiotic double strand break processing > ssDNA endonuclease (COM1/SAE2) (1):
Ma03_g29700
